# Alzheimer disease - Nyctereutes procyonoides (raccoon dog) (part 1 of 2)
KEGG pathway npo05010
Organism: Nyctereutes procyonoides (raccoon dog) (Eukaryotes > Animals > Mammals > Carnivora)
Projected from a reference pathway through KEGG orthologs, so not all of it need apply to this organism.
Class: Human Diseases > Neurodegenerative disease

Interactions and regulation (reference wiring, genes placed by orthology)
APP binds NAE1 and APBB1.
APP inhibits GAPDH group (GAPDH, 129494615 [GAPDH], 129495042 [GAPDH], 129496872 [GAPDH], 129498132 [GAPDH], 129499655 [GAPDH], 129501830 [GAPDH], 129504080 [GAPDH], 129505343 [GAPDH], 129507039 [GAPDH], 129508656 [GAPDH], 129508850 [GAPDH], 129508972 [GAPDH], 129509369 [GAPDH], 129510449 [GAPDH], 129512869 [GAPDH], 129516330 [GAPDH], 129518115 [GAPDH], 129522138 [GAPDH], 129522686 [GAPDH]).
MAPT inhibits ND1 group (ND1, ND2, ND3, ND4, ND4L, ND5, ND6, NDUFV1, NDUFV2, NDUFV3, NDUFA1, NDUFA2, NDUFA3, COXFA4, COXFA4L2, NDUFA5, NDUFA6, NDUFA7, NDUFA8, NDUFA9, NDUFA10, NDUFAB1, NDUFA11, NDUFA12, NDUFA13, NDUFB2, NDUFB3, NDUFB4, NDUFB5, NDUFB6, NDUFB7, NDUFB8, NDUFB9, NDUFB10, NDUFB11, NDUFS1, NDUFS2, NDUFS3, NDUFS4, NDUFS5, NDUFS6, NDUFS7, NDUFS8, NDUFC1, NDUFC2, 129496000 [NDUFV3], 129509004 [NDUFA1], 129510084 [NDUFA2], 129516053 [NDUFA3], 129521197 [NDUFA3], 129494510 [NDUFA4], 129494624 [NDUFA4], 129506342 [NDUFA4], 129511392 [NDUFA4], 129513361 [NDUFA4], 129521225 [NDUFA4], 129499056 [NDUFA5], 129508091 [NDUFA5], 129509859 [NDUFA5], 129513410 [NDUFA5], 129521758 [NDUFA9], 129504115 [NDUFA11], 129518682 [NDUFB2], 129507967 [NDUFB10], 129519941 [NDUFS4], 129503595 [NDUFC1]).
Manganese(2+) inhibits SDHA group (SDHA, SDHB, SDHC, SDHD).
RTN3/RTN4 inhibits BACE1/BACE2.
Hg inhibits MME.
The complex of APOE + LPL activates LRP1.
Amyloid beta protein 40/Amyloid beta protein 42 activates PPID.
Amyloid beta protein 40/Amyloid beta protein 42 inhibits COX3 group (COX3, COX1, COX2, COX7A2L, 129495759 [COX4], 129497908 [COX4], 129506420 [COX5A], 129503401 [COX5B], 129511767 [COX5B], 129506563 [COX6A], 129507766 [COX6A], 129515528 [COX6A], 129517494 [COX6A], 129517582 [COX6A], 129519968 [COX6A], 129496649 [COX6B], 129496689 [COX6B], 129500731 [COX6B], 129500820 [COX6B], 129502847 [COX6B], 129507555 [COX6B], 129510891 [COX6B], 129513370 [COX6B], 129495809 [COX6C], 129495992 [COX7A], 129500365 [COX7A], 129513127 [COX7A], 129516441 [COX7A], 129518196 [COX7A], 129503871 [COX7B], 129510926 [COX7B], 129517518 [COX7B], 129517615 [COX7B], 129518990 [COX7B], 129504239 [COX7C], 129504628 [COX7C], 129512105 [COX7C], 129513948 [COX7C], 129521089 [COX7C], 129502199 [COX8], 129507470 [COX8], 129510565 [COX8], 129517597 [COX8]) and HSD17B10.
PPID activates VDAC1 group (VDAC1, VDAC2, VDAC3, SLC25A4, SLC25A31, SLC25A5, SLC25A6, PPIF).
129502969 [CYC] group (129502969 [CYC], 129506647 [CYC], 129515281 [CYC], 129518214 [CYC]) activates CASP9.
CASP9 activates CASP3.
APAF1 activates CASP9.
Amyloid beta protein 40/Amyloid beta protein 42 activates FAS/TNFRSF1A, CHRM1 group (CHRM1, CHRM3, CHRM5, GRM5), AGER, GRIN1 group (GRIN1, GRIN2A, GRIN2B, GRIN2C, GRIN2D), CACNA1C group (CACNA1C, CACNA1D, CACNA1F, CACNA1S) and 129510377 [CHRNA7].
Amyloid beta protein 40/Amyloid beta protein 42 indirectly activates DKK1/DKK4/DKK2.
CHRM1 group activates GNAQ.
GNAQ activates PLCB1 group (PLCB1, PLCB4, PLCB3, PLCB2).
PLCB1 group activates D-myo-Inositol 1,4,5-trisphosphate.
D-myo-Inositol 1,4,5-trisphosphate activates ITPR1/ITPR2/ITPR3.
FAS/TNFRSF1A activates FADD.
FADD activates CASP8.
CASP8 activates BID and CASP3.
DKK1/DKK4/DKK2 inhibits WNT1 group (WNT1, WNT2B, WNT2, WNT3, WNT3A, WNT4, WNT5B, WNT5A, WNT6, WNT7B, WNT7A, WNT8B, WNT8A, WNT9B, WNT9A, WNT10B, WNT10A, WNT11, WNT16).
WNT1 group activates the complex of LRP5/LRP6 + FZD1 group (FZD1, FZD7, FZD2, FZD3, FZD4, FZD8, FZD5, FZD6, FZD10, FZD9).
The complex of LRP5/LRP6 + FZD1 group activates DVL2/DVL1/DVL3.
DVL2/DVL1/DVL3 inhibits GSK3B.
GSK3B activates MAPT by phosphorylation.
GSK3B inhibits CTNNB1 by phosphorylation.
MAPT inhibits TUBA8 group (TUBA8, TUBAL3, TUBA4A, 129505966 [TUBA], 129506205 [TUBA], 129507883 [TUBA], 129508060 [TUBA], 129517335 [TUBA], 129517394 [TUBA], 129517395 [TUBA], 129522967 [TUBA]) and TUBB1 group (TUBB1, TUBB3, TUBB2A, TUBB8B, TUBB6, TUBB, TUBB4B, TUBB4A, 129507900 [TUBB]).
AGER activates NOX1/CYBB/NOX4 and HRAS/KRAS/NRAS.
HRAS/KRAS/NRAS activates ARAF/BRAF/RAF1.
ARAF/BRAF/RAF1 activates MAP2K1/MAP2K2 by phosphorylation.
MAP2K1/MAP2K2 activates MAPK1/MAPK3/129502349 [ERK] by phosphorylation.
NOX1/CYBB/NOX4 activates Superoxide.
Superoxide activates RELA/NFKB1.
RELA/NFKB1 induces expression of NOS2, PTGS2, TNF, IL6, IL1A/IL1B and CSF1.
Calcium cation activates PPP3CB group (PPP3CB, PPP3CA, PPP3CC, PPP3R2, PPP3R1), NOS1, CAPN1/CAPN2 and CALM1 group (CALM1, CALML6, CALM3, CALML4, CALM2, CALML5, 129513685 [CALM]).
Calcium cation indirectly activates MAPK1/MAPK3/129502349 [ERK].
MAPK1/MAPK3/129502349 [ERK] activates CASP3.
CALM1 group activates PPP3CB group.
PPP3CB group activates BAD by dephosphorylation.
PPP3CB group activates GSK3B.
GSK3B activates ARAF/BRAF/RAF1 and MAP2K1/MAP2K2 by phosphorylation.
NOS1 activates Nitric oxide.
CAPN1/CAPN2 activates CDK5R1.
PSEN1/PSEN2 activates RYR3 and ITPR1/ITPR2/ITPR3.
PSEN1/PSEN2 inhibits EIF2AK3 and ERN1.
PSEN1/PSEN2 indirectly inhibits ATF6.
EIF2AK3 activates EIF2S1.
EIF2S1 activates ATF4.
ATF4 induces expression of DDIT3.
ERN1 activates XBP1.
ERN1 binds TRAF2.
TRAF2 activates MAP3K5.
MAP3K5 activates MAP2K7 by phosphorylation.
MAP2K7 activates MAPK9/MAPK10/MAPK8 by phosphorylation.
ATF6 induces expression of XBP1 and DDIT3.
Amyloid beta protein 40/Amyloid beta protein 42 inhibits the complex of PSMA6 group (PSMA6, PSMA2, PSMA4, PSMA7, PSMA8, PSMA5, PSMA1, PSMA3, PSMB6, PSMB7, PSMB3, PSMB2, PSMB5, PSMB1, PSMB4, 129514759 [PSMA6], 129516087 [PSMA7], 129494563 [PSMA1], 129494788 [PSMA1], 129496326 [PSMA1], 129496698 [PSMA1], 129498861 [PSMA1], 129499236 [PSMA1], 129504199 [PSMA1], 129508657 [PSMA1], 129515388 [PSMA1], 129515397 [PSMA1], 129516469 [PSMA1], 129518477 [PSMA1], 129501655 [PSMA3], 129515093 [PSMA3], 129519536 [PSMA3]) + PSMC2 group (PSMC2, PSMC1, PSMC4, PSMC6, PSMC3, PSMC5, PSMD2, PSMD1, PSMD3, PSMD9, PSMD12, PSMD11, PSMD6, PSMD7, PSMD13, PSMD4, PSMD14, PSMD8, ADRM1, SEM1, 129512868 [PSMD12], 129504638 [SHFM1]).
129497876 [CASP12] activates CASP3.
Zinc cation activates GSK3B.
Amyloid beta protein 40/Amyloid beta protein 42 activates MAP3K5.
Fe2+ activates CDK5.
CDK5 activates GSK3B.
CDK5 activates MAPT by phosphorylation.
CDK5R1 activates MAPT by phosphorylation.
CASP3 activates MAPT.
CASP7 activates MAPT.
PSEN1 activates GSK3B.
GSK3B inhibits KIF5A group (KIF5A, KIF5B, KLC1, KLC3, KLC2, KLC4, 129495533 [KIF5], 129514572 [KIF5]) by phosphorylation.
[Protein]-N(epsilon)-(carboxymethyl)lysine/[Protein]-N(epsilon)-(carboxyethyl)lysine/[Protein]-pyrraline activates AGER.
AMBRA1 activates BECN1/BECN2 by phosphorylation.
TNF activates TNFRSF1A.
INS activates INSR.
INSR activates IRS1/IRS2/IRS4 by phosphorylation.
IRS1/IRS2/IRS4 activates PIK3CD group (PIK3CD, PIK3CA, PIK3CB, PIK3R1, PIK3R3, PIK3R2).
PIK3CD group activates Phosphatidylinositol-3,4,5-trisphosphate.
Phosphatidylinositol-3,4,5-trisphosphate activates AKT1 group (AKT1, AKT2, AKT3, 129514778 [AKT], 129517633 [AKT]).
EIF2AK2 inhibits IRS1/IRS2/IRS4 by phosphorylation.
MAPK9/MAPK10/MAPK8 inhibits IRS1/IRS2/IRS4 by phosphorylation.
CHUK/IKBKB/IKBKG inhibits IRS1/IRS2/IRS4 by phosphorylation.
MTOR inhibits the complex of ULK1/ULK2 + ATG13 + RB1CC1 + ATG101 by phosphorylation.
The complex of BECN1/BECN2 + PIK3R4 + PIK3C3 + ATG14 + NRBF2 activates 1-Phosphatidyl-1D-myo-inositol 3-phosphate.
1-Phosphatidyl-1D-myo-inositol 3-phosphate activates WIPI1/WIPI2/129516094 [WIPI1_2].
ATG2B/ATG2A binds WIPI1/WIPI2/129516094 [WIPI1_2].

Genes
129494615: glyceraldehyde-3-phosphate dehydrogenase-like [K00134; EC 1.2.1.12]
129495042: glyceraldehyde-3-phosphate dehydrogenase-like [K00134; EC 1.2.1.12]
129496872: LOW QUALITY PROTEIN: glyceraldehyde-3-phosphate dehydrogenase-like [K00134; EC 1.2.1.12]
129498132: glyceraldehyde-3-phosphate dehydrogenase-like [K00134; EC 1.2.1.12]
129499655: glyceraldehyde-3-phosphate dehydrogenase-like [K00134; EC 1.2.1.12]
129501830: glyceraldehyde-3-phosphate dehydrogenase-like [K00134; EC 1.2.1.12]
GAPDH (129503452): glyceraldehyde-3-phosphate dehydrogenase [K00134; EC 1.2.1.12]
129504080: glyceraldehyde-3-phosphate dehydrogenase-like [K00134; EC 1.2.1.12]
129505343: glyceraldehyde-3-phosphate dehydrogenase-like [K00134; EC 1.2.1.12]
129507039: glyceraldehyde-3-phosphate dehydrogenase-like [K00134; EC 1.2.1.12]
129508656: glyceraldehyde-3-phosphate dehydrogenase-like [K00134; EC 1.2.1.12]
129508850: glyceraldehyde-3-phosphate dehydrogenase-like [K00134; EC 1.2.1.12]
129508972: glyceraldehyde-3-phosphate dehydrogenase-like [K00134; EC 1.2.1.12]
129509369: glyceraldehyde-3-phosphate dehydrogenase-like [K00134; EC 1.2.1.12]
129510449: glyceraldehyde-3-phosphate dehydrogenase-like [K00134; EC 1.2.1.12]
129512869: glyceraldehyde-3-phosphate dehydrogenase-like [K00134; EC 1.2.1.12]
129516330: glyceraldehyde-3-phosphate dehydrogenase-like [K00134; EC 1.2.1.12]
129518115: glyceraldehyde-3-phosphate dehydrogenase-like [K00134; EC 1.2.1.12]
129522138: glyceraldehyde-3-phosphate dehydrogenase-like [K00134; EC 1.2.1.12]
129522686: glyceraldehyde-3-phosphate dehydrogenase-like [K00134; EC 1.2.1.12]
WNT2B (129501220): protein Wnt-2b isoform X1 [K00182]
WNT2 (129502893): protein Wnt-2 [K00182]
SDHA (129498603): succinate dehydrogenase [ubiquinone] flavoprotein subunit, mitochondrial isoform X1 [K00234; EC 1.3.5.1]
SDHB (129513882): succinate dehydrogenase [ubiquinone] iron-sulfur subunit, mitochondrial [K00235; EC 1.3.5.1]
SDHC (129515276): succinate dehydrogenase cytochrome b560 subunit, mitochondrial isoform X1 [K00236]
SDHD (129497237): succinate dehydrogenase [ubiquinone] cytochrome b small subunit, mitochondrial isoform X1 [K00237]
WNT3 (129506798): LOW QUALITY PROTEIN: proto-oncogene Wnt-3 [K00312]
WNT3A (129515047): protein Wnt-3a [K00312]
WNT4 (129513678): protein Wnt-4 isoform X1 [K00408]
129499648: cytochrome b-c1 complex subunit Rieske, mitochondrial [K00411; EC 7.1.1.8]
CYTB (8690252): cytochrome b [K00412]
129502532: cytochrome c1, heme protein, mitochondrial [K00413]
129522437: cytochrome b-c1 complex subunit 1, mitochondrial isoform X1 [K00414]
129500429: LOW QUALITY PROTEIN: cytochrome b-c1 complex subunit 2, mitochondrial-like [K00415]
129504493: cytochrome b-c1 complex subunit 2, mitochondrial-like [K00415]
129519488: cytochrome b-c1 complex subunit 2, mitochondrial [K00415]
129520545: cytochrome b-c1 complex subunit 6, mitochondrial isoform X1 [K00416]
129495773: cytochrome b-c1 complex subunit 7 [K00417]
129495294: cytochrome b-c1 complex subunit 8 [K00418]
129508006: cytochrome b-c1 complex subunit 9 [K00419]
129518582: cytochrome b-c1 complex subunit 10-like [K00420]
129521701: cytochrome b-c1 complex subunit 10 [K00420]
WNT5B (129503341): protein Wnt-5b isoform X1 [K00444]
WNT5A (129521805): protein Wnt-5a isoform X1 [K00444]
WNT6 (129523023): protein Wnt-6 [K00445]
WNT7B (129511925): protein Wnt-7b isoform X1 [K00572]
WNT7A (129521980): protein Wnt-7a [K00572]
WNT8B (129493561): protein Wnt-8b [K00714]
WNT8A (129494611): protein Wnt-8a [K00714]
PIK3C3 (129508763): phosphatidylinositol 3-kinase catalytic subunit type 3 [K00914; EC 2.7.1.137]
PIK3CD (129496789): phosphatidylinositol 4,5-bisphosphate 3-kinase catalytic subunit delta isoform isoform X1 [K00922; EC 2.7.1.153]
PIK3CA (129498637): phosphatidylinositol 4,5-bisphosphate 3-kinase catalytic subunit alpha isoform [K00922; EC 2.7.1.153]
PIK3CB (129507069): phosphatidylinositol 4,5-bisphosphate 3-kinase catalytic subunit beta isoform [K00922; EC 2.7.1.153]
LPL (129493559): lipoprotein lipase [K01059; EC 3.1.1.34]
WNT9B (129500703): protein Wnt-9b [K01064]
WNT9A (129514999): protein Wnt-9a [K01064]
WNT10B (129517200): protein Wnt-10b [K01357]
WNT10A (129522994): protein Wnt-10a [K01357]
CAPN1 (129503235): calpain-1 catalytic subunit [K01367; EC 3.4.22.52]
WNT11 (129506696): protein Wnt-11 [K01384]
MME (129507127): neprilysin [K01389; EC 3.4.24.11]
IDE (129515511): insulysin [K01408; EC 3.4.24.56]
WNT16 (129502963): protein Wnt-16 isoform X1 [K01558]
APAF1 (129516890): apoptotic protease-activating factor 1 isoform X1 [K02084]
APC (129519526): adenomatous polyposis coli protein isoform X1 [K02085]
APC2 (129521503): LOW QUALITY PROTEIN: adenomatous polyposis coli protein 2 [K02085]
CDK5 (129515944): cyclin-dependent kinase 5 [K02090; EC 2.7.11.22]
CTNNB1 (129506984): catenin beta-1 [K02105]
ATP8 (8690244): ATP synthase F0 subunit 8 [K02125]
ATP6 (8690245): ATP synthase F0 subunit 6 [K02126]
129519449: ATP synthase F(0) complex subunit B1, mitochondrial [K02127]
129498171: ATP synthase F(0) complex subunit C3, mitochondrial-like [K02128]
ATP5MC3 (129498343): ATP synthase F(0) complex subunit C3, mitochondrial [K02128]
129498425: ATP synthase F(0) complex subunit C2, mitochondrial-like [K02128]
129505346: ATP synthase F(0) complex subunit C2, mitochondrial-like [K02128]
129508686: ATP synthase F(0) complex subunit C2, mitochondrial-like [K02128]
ATP5MC1 (129510792): ATP synthase F(0) complex subunit C1, mitochondrial [K02128]
129515951: ATP synthase F(0) complex subunit C2, mitochondrial-like [K02128]
ATP5MC2 (129517425): ATP synthase F(0) complex subunit C2, mitochondrial [K02128]
129522930: ATP synthase F(0) complex subunit C1, mitochondrial-like [K02128]
ATP5PF (129502045): ATP synthase-coupling factor 6, mitochondrial [K02131]
129503669: ATP synthase-coupling factor 6, mitochondrial-like [K02131]
129516593: ATP synthase-coupling factor 6, mitochondrial-like [K02131]
129504175: LOW QUALITY PROTEIN: ATP synthase subunit alpha, mitochondrial-like [K02132]
ATP5F1A (129509109): ATP synthase subunit alpha, mitochondrial [K02132]
ATP5F1B (129511451): ATP synthase subunit beta, mitochondrial [K02133; EC 7.1.2.2]
ATP5F1D (129521532): ATP synthase subunit delta, mitochondrial [K02134]
ATP5F1E (129496069): ATP synthase subunit epsilon, mitochondrial [K02135]
ATP5F1C (129513489): ATP synthase subunit gamma, mitochondrial isoform X1 [K02136]
129501951: ATP synthase subunit O, mitochondrial-like [K02137]
ATP5PO (129502231): ATP synthase subunit O, mitochondrial [K02137]
129509756: ATP synthase subunit O, mitochondrial-like [K02137]
129494111: ATP synthase subunit d, mitochondrial-like [K02138]
129499831: ATP synthase subunit d, mitochondrial-like [K02138]
129502961: ATP synthase subunit d, mitochondrial-like [K02138]
ATP5PD (129506018): ATP synthase subunit d, mitochondrial isoform X1 [K02138]
129506907: ATP synthase subunit d, mitochondrial-like [K02138]
129506970: ATP synthase subunit d, mitochondrial-like [K02138]
129507172: ATP synthase subunit d, mitochondrial-like [K02138]
129508600: ATP synthase subunit d, mitochondrial-like [K02138]
129508642: ATP synthase subunit d, mitochondrial-like [K02138]
129512446: ATP synthase subunit d, mitochondrial-like [K02138]
129516361: ATP synthase subunit d, mitochondrial-like [K02138]
129516631: ATP synthase subunit d, mitochondrial-like [K02138]
129516764: ATP synthase subunit d, mitochondrial-like [K02138]
129517920: ATP synthase subunit d, mitochondrial-like [K02138]
129518121: ATP synthase subunit d, mitochondrial-like [K02138]
AXIN1 (129519365): axin-1 isoform X1 [K02157]
BAD (129503119): bcl2-associated agonist of cell death [K02158]
DKK1 (129508026): dickkopf-related protein 1 [K02165]
DKK4 (129515626): dickkopf-related protein 4 [K02165]
DKK2 (129521193): dickkopf-related protein 2 [K02165]
CALM1 (129495972): calmodulin-1 [K02183]
CALML6 (129497741): calmodulin-like protein 6 [K02183]
CALM3 (129500769): calmodulin-3 [K02183]
CALML4 (129506414): calmodulin-like protein 4 isoform X1 [K02183]
CALM2 (129511712): calmodulin-2 isoform X1 [K02183]
129513685: calmodulin-like protein 3 [K02183]
CALML5 (129513765): calmodulin-like protein 5 [K02183]
CASP3 (129503548): caspase-3 isoform X1 [K02187; EC 3.4.22.56]
FZD2 (129510346): frizzled-2 [K02235]
COX1 (8690242): cytochrome c oxidase subunit I [K02256; EC 7.1.1.9]
COX2 (8690243): cytochrome c oxidase subunit II [K02261]
COX3 (8690246): cytochrome c oxidase subunit III [K02262]
129495759: cytochrome c oxidase subunit 4 isoform 2, mitochondrial [K02263]
129497908: cytochrome c oxidase subunit 4 isoform 1, mitochondrial [K02263]
129506420: cytochrome c oxidase subunit 5A, mitochondrial [K02264]
129503401: cytochrome c oxidase subunit 5B, mitochondrial-like [K02265]
129511767: cytochrome c oxidase subunit 5B, mitochondrial [K02265]
129506563: LOW QUALITY PROTEIN: cytochrome c oxidase subunit 6A1, mitochondrial-like [K02266]
129507766: cytochrome c oxidase subunit 6A1, mitochondrial [K02266]
129515528: cytochrome c oxidase subunit 6A1, mitochondrial-like [K02266]
129517494: cytochrome c oxidase subunit 6A1, mitochondrial-like [K02266]
129517582: cytochrome c oxidase subunit 6A1, mitochondrial-like [K02266]
129519968: cytochrome c oxidase subunit 6A2, mitochondrial [K02266]
129496649: cytochrome c oxidase subunit 6B1-like [K02267]
129496689: cytochrome c oxidase subunit 6B1-like [K02267]
129500731: cytochrome c oxidase subunit 6B2 isoform X1 [K02267]
129500820: cytochrome c oxidase subunit 6B1 [K02267]
129502847: cytochrome c oxidase subunit 6B1 [K02267]
129507555: cytochrome c oxidase subunit 6B1-like [K02267]
129510891: cytochrome c oxidase subunit 6B1-like [K02267]
129513370: cytochrome c oxidase subunit 6B1-like [K02267]
129495809: cytochrome c oxidase subunit 6C [K02268]
129495992: cytochrome c oxidase subunit 7A2, mitochondrial-like [K02270]
129500365: cytochrome c oxidase subunit 7A1, mitochondrial [K02270]
COX7A2L (129510725): LOW QUALITY PROTEIN: cytochrome c oxidase subunit 7A-related protein, mitochondrial [K02270]
129513127: cytochrome c oxidase subunit 7A2, mitochondrial [K02270]
129516441: cytochrome c oxidase subunit 7A2, mitochondrial-like [K02270]
129518196: cytochrome c oxidase subunit 7A2, mitochondrial-like [K02270]
129503871: cytochrome c oxidase subunit 7B, mitochondrial-like [K02271]
129510926: cytochrome c oxidase subunit 7B, mitochondrial [K02271]
129517518: cytochrome c oxidase subunit 7B, mitochondrial [K02271]
129517615: cytochrome c oxidase subunit 7B, mitochondrial-like [K02271]
129518990: cytochrome c oxidase subunit 7B2, mitochondrial [K02271]
129504239: cytochrome c oxidase subunit 7C, mitochondrial-like [K02272]
129504628: cytochrome c oxidase subunit 7C, mitochondrial-like [K02272]
129512105: cytochrome c oxidase subunit 7C, mitochondrial-like [K02272]
129513948: cytochrome c oxidase subunit 7C, mitochondrial [K02272]
129521089: cytochrome c oxidase subunit 7C, mitochondrial [K02272]
129502199: cytochrome c oxidase subunit 8A, mitochondrial [K02273]
129507470: cytochrome c oxidase subunit 8A, mitochondrial-like [K02273]
129510565: cytochrome c oxidase subunit 8A, mitochondrial-like [K02273]
129517597: cytochrome c oxidase subunit 8A, mitochondrial-like [K02273]
FZD3 (129493707): frizzled-3 [K02329]
DVL2 (129496981): segment polarity protein dishevelled homolog DVL-2 isoform X1 [K02353]
DVL1 (129497764): segment polarity protein dishevelled homolog DVL-1 isoform X1 [K02353]
DVL3 (129498669): segment polarity protein dishevelled homolog DVL-3 isoform X1 [K02353]
FZD4 (129506743): frizzled-4 [K02354]
FADD (129503100): FAS-associated death domain protein [K02373]
FZD8 (129499073): frizzled-8 [K02375]
FZD5 (129522741): LOW QUALITY PROTEIN: frizzled-5 [K02375]
FZD6 (129495713): frizzled-6 isoform X1 [K02376]
FZD1 (129498263): frizzled-1 [K02432]
FZD7 (129522877): frizzled-7 isoform X1 [K02432]
NFKB1 (129521190): nuclear factor NF-kappa-B p105 subunit isoform X1 [K02580]
PIK3R1 (129513452): phosphatidylinositol 3-kinase regulatory subunit alpha isoform X1 [K02649]
PIK3R3 (129520803): phosphatidylinositol 3-kinase regulatory subunit gamma isoform X1 [K02649]
PIK3R2 (129522073): phosphatidylinositol 3-kinase regulatory subunit beta [K02649]
129494563: proteasome subunit alpha type-1-like [K02725; EC 3.4.25.1]
129494788: proteasome subunit alpha type-1-like [K02725; EC 3.4.25.1]
129496326: proteasome subunit alpha type-1-like [K02725; EC 3.4.25.1]
129496698: proteasome subunit alpha type-1-like [K02725; EC 3.4.25.1]
129498861: proteasome subunit alpha type-1-like [K02725; EC 3.4.25.1]
129499236: proteasome subunit alpha type-1-like [K02725; EC 3.4.25.1]
129504199: proteasome subunit alpha type-1 [K02725; EC 3.4.25.1]
PSMA1 (129505151): proteasome subunit alpha type-1 [K02725; EC 3.4.25.1]
129508657: proteasome subunit alpha type-1-like [K02725; EC 3.4.25.1]
129515388: proteasome subunit alpha type-1-like [K02725; EC 3.4.25.1]
129515397: proteasome subunit alpha type-1-like [K02725; EC 3.4.25.1]
129516469: proteasome subunit alpha type-1-like [K02725; EC 3.4.25.1]
129518477: proteasome subunit alpha type-1-like [K02725; EC 3.4.25.1]
PSMA2 (129494378): proteasome subunit alpha type-2 [K02726; EC 3.4.25.1]
PSMA3 (129496265): proteasome subunit alpha type-3 [K02727; EC 3.4.25.1]
129501655: proteasome subunit alpha type-3-like [K02727; EC 3.4.25.1]
129515093: proteasome subunit alpha type-3-like [K02727; EC 3.4.25.1]
129519536: proteasome subunit alpha type-3-like [K02727; EC 3.4.25.1]
PSMA4 (129519758): proteasome subunit alpha type-4 [K02728; EC 3.4.25.1]
PSMA5 (129519958): proteasome subunit alpha type-5 [K02729; EC 3.4.25.1]
PSMA6 (129499526): proteasome subunit alpha type-6 isoform X1 [K02730; EC 3.4.25.1]
129514759: proteasome subunit alpha type-6-like [K02730; EC 3.4.25.1]
PSMA7 (129498409): proteasome subunit alpha type-7 [K02731; EC 3.4.25.1]
PSMA8 (129509073): proteasome subunit alpha-type 8 isoform X1 [K02731; EC 3.4.25.1]
129516087: proteasome subunit alpha type-7-like [K02731; EC 3.4.25.1]
PSMB1 (129512966): proteasome subunit beta type-1 [K02732; EC 3.4.25.1]
PSMB2 (129520861): proteasome subunit beta type-2 isoform X1 [K02734; EC 3.4.25.1]
PSMB3 (129507717): proteasome subunit beta type-3 [K02735; EC 3.4.25.1]
PSMB4 (129501288): proteasome subunit beta type-4 [K02736; EC 3.4.25.1]
PSMB5 (129499566): proteasome subunit beta type-5 [K02737; EC 3.4.25.1]
PSMB6 (129497339): proteasome subunit beta type-6 [K02738; EC 3.4.25.1]
PSMB7 (129515341): proteasome subunit beta type-7 [K02739; EC 3.4.25.1]
HRAS (129494224): GTPase HRas isoform X1 [K02833]
FZD10 (129508175): frizzled-10 [K02842]
FZD9 (129519529): frizzled-9 [K02842]
PSMD2 (129498487): 26S proteasome non-ATPase regulatory subunit 2 [K03028]
PSMD4 (129501518): 26S proteasome non-ATPase regulatory subunit 4 [K03029]
PSMD14 (129498701): 26S proteasome non-ATPase regulatory subunit 14 [K03030]
